Pathway: Pyruvate metabolism - Flaviramulus sp. BrNp1-15
KEGG pathway sabu00620
Organism: Flaviramulus sp. BrNp1-15 (Prokaryotes > Bacteria > Bacteroidota > Flaviramulus)
Genes are placed on KEGG's reference pathway by orthology. The organism may not use every step.
Class: Metabolism > Carbohydrate metabolism

## Pyruvate oxidation, pyruvate => acetyl-CoA (module M00307, complete in this genome)
1. Pyruvate + Thiamin diphosphate => 2-(alpha-Hydroxyethyl)thiamine diphosphate. Pyruvate + Thiamin diphosphate <=> 2-(alpha-Hydroxyethyl)thiamine diphosphate + CO2 (R00014, EC 1.2.4.1). Catalysed by pyruvate dehydrogenase E1 component subunit alpha: pdhA (MBM09_04075); pyruvate dehydrogenase E1 component subunit beta: MBM09_15700.
2. 2-(alpha-Hydroxyethyl)thiamine diphosphate + Enzyme N6-(lipoyl)lysine <=> [Dihydrolipoyllysine-residue acetyltransferase] S-acetyldihydrolipoyllysine + Thiamin diphosphate (R03270, EC 1.2.4.1). Catalysed by pyruvate dehydrogenase E1 component subunit alpha: pdhA; pyruvate dehydrogenase E1 component subunit beta: MBM09_15700.
3. [Dihydrolipoyllysine-residue acetyltransferase] S-acetyldihydrolipoyllysine <=> Acetyl-CoA + Enzyme N6-(dihydrolipoyl)lysine. Acetyl-CoA + Enzyme N6-(dihydrolipoyl)lysine <=> CoA + [Dihydrolipoyllysine-residue acetyltransferase] S-acetyldihydrolipoyllysine (R02569, EC 2.3.1.12). Catalysed by pyruvate dehydrogenase E2 component (dihydrolipoyllysine-residue acetyltransferase): MBM09_04080.
  Alternative to steps 1-3: Pyruvate => Acetyl-CoA. Pyruvate + CoA + NAD+ <=> Acetyl-CoA + CO2 + NADH + H+ (R00209, EC 1.2.1.104). Catalysed by pyruvate dehydrogenase E1 component subunit alpha: pdhA; pyruvate dehydrogenase E1 component subunit beta: MBM09_15700; dihydrolipoyl dehydrogenase: lpdA (MBM09_07665), lpdA (MBM09_11415); pyruvate dehydrogenase E2 component (dihydrolipoyllysine-residue acetyltransferase): MBM09_04080. Alternatively: 2 Reduced ferredoxin + Acetyl-CoA + CO2 + 2 H+ <=> 2 Oxidized ferredoxin + Pyruvate + CoA (R01196, EC 1.2.7.1, 1.2.7.11). Catalysed by 2-oxoglutarate/2-oxoacid ferredoxin oxidoreductase subunit alpha: MBM09_03545; 2-oxoglutarate/2-oxoacid ferredoxin oxidoreductase subunit beta: MBM09_03550; pyruvate-ferredoxin/flavodoxin oxidoreductase: nifJ (MBM09_03535). Alternatively: Pyruvate + CoA + Oxidized flavodoxin <=> Acetyl-CoA + CO2 + Reduced flavodoxin (R10866, EC 1.2.8.1). Catalysed by pyruvate-ferredoxin/flavodoxin oxidoreductase: nifJ.
4. Enzyme N6-(dihydrolipoyl)lysine <=> Enzyme N6-(lipoyl)lysine. Enzyme N6-(dihydrolipoyl)lysine + NAD+ <=> Enzyme N6-(lipoyl)lysine + NADH + H+ (R07618, EC 1.8.1.4). Catalysed by dihydrolipoyl dehydrogenase: lpdA.

## Phosphate acetyltransferase-acetate kinase pathway, acetyl-CoA => acetate (module M00579, complete in this genome)
1. Acetyl-CoA <=> Acetyl phosphate. Acetyl-CoA + Orthophosphate <=> CoA + Acetyl phosphate (R00230, EC 2.3.1.8). Catalysed by phosphate acetyltransferase: pta (MBM09_15335).
2. Acetyl phosphate <=> Acetate. ATP + Acetate <=> ADP + Acetyl phosphate (R00315, EC 2.7.2.1). Catalysed by acetate kinase: MBM09_15340.

## CAM (Crassulacean acid metabolism), dark (module M00168, complete in this genome)
1. Phosphoenolpyruvate + CO2 => Oxaloacetate. Orthophosphate + Oxaloacetate <=> H2O + Phosphoenolpyruvate + CO2 (R00345, EC 4.1.1.31). Catalysed by phosphoenolpyruvate carboxylase: MBM09_00785.
2. Oxaloacetate <=> (S)-Malate. (S)-Malate + NAD+ <=> Oxaloacetate + NADH + H+ (R00342, EC 1.1.1.37). Catalysed by malate dehydrogenase: mdh (MBM09_04740).

## CAM (Crassulacean acid metabolism), light (module M00169, complete in this genome)
1. (S)-Malate <=> Pyruvate + CO2. (S)-Malate + NADP+ <=> Pyruvate + CO2 + NADPH + H+ (R00216, EC 1.1.1.40). Catalysed by malate dehydrogenase (oxaloacetate-decarboxylating)(NADP+): MBM09_00200.
2. Pyruvate <=> Phosphoenolpyruvate. ATP + Pyruvate + Orthophosphate <=> AMP + Phosphoenolpyruvate + Diphosphate (R00206, EC 2.7.9.1). Catalysed by pyruvate, orthophosphate dikinase: ppdK (MBM09_13325).

## Further reactions
  Pyruvate <=> Phosphoenolpyruvate. ATP + Pyruvate + H2O <=> AMP + Phosphoenolpyruvate + Orthophosphate (R00199, EC 2.7.9.2). Catalysed by pyruvate, water dikinase: MBM09_07330.
  Phosphoenolpyruvate => Pyruvate. ATP + Pyruvate <=> ADP + Phosphoenolpyruvate (R00200, EC 2.7.1.40). Catalysed by pyruvate kinase: pyk (MBM09_01235), MBM09_11725.
  Acetyl-CoA + Formate <=> Pyruvate. Acetyl-CoA + Formate <=> CoA + Pyruvate (R00212, EC 2.3.1.54). Catalysed by formate C-acetyltransferase: pflB (MBM09_13340).
  Acetate <=> Acetyl adenylate. ATP + Acetate <=> Diphosphate + Acetyl adenylate (R00316, EC 6.2.1.1). Catalysed by acetyl-CoA synthetase: acs (MBM09_07235).
  Acetyl adenylate <=> Acetyl-CoA. Acetyl adenylate + CoA <=> AMP + Acetyl-CoA (R00236, EC 6.2.1.1). Catalysed by acetyl-CoA synthetase: acs.
  Acetyl-CoA => Acetoacetyl-CoA. 2 Acetyl-CoA <=> CoA + Acetoacetyl-CoA (R00238, EC 2.3.1.9). Catalysed by acetyl-CoA C-acetyltransferase: MBM09_07740.
  Acetyl-CoA => (S)-Malate. (S)-Malate + CoA <=> Acetyl-CoA + H2O + Glyoxylate (R00472, EC 2.3.3.9). Catalysed by malate synthase: aceB (MBM09_07245).
  Acetyl-CoA => Malonyl-CoA. ATP + Acetyl-CoA + HCO3- <=> ADP + Orthophosphate + Malonyl-CoA (R00742, EC 6.4.1.2). Catalysed by acetyl-CoA carboxylase, biotin carboxylase subunit: accC (MBM09_01465), accC (MBM09_07355); acetyl-CoA carboxylase carboxyl transferase subunit alpha: MBM09_12215; acetyl-CoA carboxylase carboxyl transferase subunit beta: accD (MBM09_05405); acetyl-CoA carboxylase biotin carboxyl carrier protein: accB (MBM09_01470).
  Acetyl-CoA => alpha-Isopropylmalate. alpha-Isopropylmalate + CoA <=> Acetyl-CoA + 3-Methyl-2-oxobutanoic acid + H2O (R01213, EC 2.3.3.13). Catalysed by 2-isopropylmalate synthase: MBM09_15455.
  (R)-Lactate <=> Pyruvate. (R)-Lactate + NAD+ <=> Pyruvate + NADH + H+ (R00704, EC 1.1.1.28). Catalysed by D-lactate dehydrogenase: MBM09_07915.
  Oxaloacetate <=> Phosphoenolpyruvate. ATP + Oxaloacetate <=> ADP + Phosphoenolpyruvate + CO2 (R00341, EC 4.1.1.49). Catalysed by phosphoenolpyruvate carboxykinase (ATP): pckA (MBM09_03435), pckA (MBM09_07070).
  Phosphoenolpyruvate => Pyruvate. Nucleoside triphosphate + Pyruvate <=> NDP + Phosphoenolpyruvate (R02320, EC 2.7.1.40). Catalysed by pyruvate kinase: pyk, MBM09_11725.
  (S)-Malate <=> Fumarate. (S)-Malate <=> Fumarate + H2O (R01082, EC 4.2.1.2). Catalysed by fumarate hydratase, class II: fumC (MBM09_10395).
  (S)-Malate <=> Oxaloacetate. (S)-Malate + FAD <=> Oxaloacetate + FADH2 (R01257, EC 1.1.5.4). Catalysed by malate dehydrogenase (quinone): mqo (MBM09_11105).
  (S)-Lactate => Pyruvate. (S)-Lactate + 2 Ferricytochrome c <=> Pyruvate + 2 Ferrocytochrome c + 2 H+ (R00196, EC 1.1.2.3). Catalysed by L-lactate dehydrogenase (cytochrome): MBM09_08885.
  Acetaldehyde <=> Acetate. Acetaldehyde + NAD+ + H2O <=> Acetate + NADH + H+ (R00710, EC 1.2.1.3). Catalysed by aldehyde dehydrogenase (NAD+): MBM09_08535.
  (R)-S-Lactoylglutathione => (R)-Lactate. (R)-S-Lactoylglutathione + H2O <=> Glutathione + (R)-Lactate (R01736, EC 3.1.2.6). Catalysed by hydroxyacylglutathione hydrolase: MBM09_07870, MBM09_08185.

## Modules complete in this genome
  Phosphate acetyltransferase-acetate kinase pathway, acetyl-CoA => acetate (M00579)
  CAM (Crassulacean acid metabolism), dark (M00168)
  Pyruvate oxidation, pyruvate => acetyl-CoA (M00307)
  CAM (Crassulacean acid metabolism), light (M00169)
